XMP biosynthesis via de novo pathway in Mycobacterium terramassiliense

Class: Purine metabolism. Proteins placed by automatic annotation (unreviewed entries).

Sub-pathway: XMP from IMP
Step 1 of 1: IMP dehydrogenase (EC 1.1.1.205). Genes: guaB (MTAB308_2197, A0A2U3NB41)
  IMP + NAD(+) + H2O = XMP + NADH + H(+) [RHEA:11708]
